Hyaluronan biosynthesis in Gopherus evgoodei

Class: Glycan biosynthesis. Proteins placed by automatic annotation (unreviewed entries).

Member: hyaluronan synthase (EC 2.4.1.212). Genes: HAS2 (A0A8C4Y9S1)
  [hyaluronan](n) + UDP-N-acetyl-alpha-D-glucosamine = N-acetyl-beta-D-glucosaminyl-(1->4)-[hyaluronan](n) + UDP + H(+) [RHEA:20465]
  N-acetyl-beta-D-glucosaminyl-(1->4)-[hyaluronan](n) + UDP-alpha-D-glucuronate = [hyaluronan](n+1) + UDP + H(+) [RHEA:12528]
